Glycolysis in Alistipes timonensis JC136

Class: Carbohydrate degradation. Proteins placed by automatic annotation (unreviewed entries).

Sub-pathway: D-glyceraldehyde 3-phosphate and glycerone phosphate from D-glucose
Step 2 of 4: glucose-6-phosphate isomerase (EC 5.3.1.9). Genes: pgi (SAMN05444145_10659, A0A1H4DW01)
  alpha-D-glucose 6-phosphate = beta-D-fructose 6-phosphate [RHEA:11816]
Step 3 of 4: diphosphate--fructose-6-phosphate 1-phosphotransferase (EC 2.7.1.90). Genes: SAMN05444145_10568 (A0A1H4CYZ9)
  beta-D-fructose 6-phosphate + diphosphate = beta-D-fructose 1,6-bisphosphate + phosphate + H(+) [RHEA:13613]
Step 3 of 4: 6-phosphofructokinase (EC 2.7.1.11). Genes: pfkA (SAMN05444145_102409, A0A1H4A0R3)
  beta-D-fructose 6-phosphate + ATP = beta-D-fructose 1,6-bisphosphate + ADP + H(+) [RHEA:16109]

Sub-pathway: D-glyceraldehyde 3-phosphate from glycerone phosphate
Step 1 of 1: triose-phosphate isomerase (EC 5.3.1.1). Genes: tpiA (SAMN05444145_104215, A0A1H4C9T6)
  D-glyceraldehyde 3-phosphate = dihydroxyacetone phosphate [RHEA:18585]

Sub-pathway: pyruvate from D-glyceraldehyde 3-phosphate
Step 2 of 5: phosphoglycerate kinase (EC 2.7.2.3). Genes: pgk (SAMN05444145_103263, A0A1H4B748)
  (2R)-3-phosphoglycerate + ATP = (2R)-3-phospho-glyceroyl phosphate + ADP [RHEA:14801]
Step 3 of 5: phosphoglycerate mutase (2,3-diphosphoglycerate-dependent) (EC 5.4.2.11); phosphoglycerate mutase (2,3-diphosphoglycerate-independent) (EC 5.4.2.12). Genes: gpmA (SAMN05444145_101242, A0A1H3XM86), gpmI (SAMN05444145_10520, A0A1H4CUG7)
  (2R)-2-phosphoglycerate = (2R)-3-phosphoglycerate [RHEA:15901]
Step 4 of 5: phosphopyruvate hydratase (EC 4.2.1.11). Genes: eno (SAMN05444145_10889, A0A1H4EUP2)
  (2R)-2-phosphoglycerate = phosphoenolpyruvate + H2O [RHEA:10164]
Step 5 of 5: pyruvate kinase (EC 2.7.1.40). Genes: SAMN05444145_109108 (A0A1H4F863)
  pyruvate + ATP = phosphoenolpyruvate + ADP + H(+) [RHEA:18157]
